7,8-dihydroneopterin triphosphate biosynthesis in Phenylobacterium zucineum HLK1

Class: Cofactor biosynthesis. Proteins placed by automatic annotation (unreviewed entries).

Sub-pathway: 7,8-dihydroneopterin triphosphate from GTP
Step 1 of 1: GTP cyclohydrolase I (EC 3.5.4.16). Genes: folE (PHZ_c3118, B4RA23), folE (PHZ_c0417, B4RE89), folE (PHZ_p0129, B4RI97)
  GTP + H2O = 7,8-dihydroneopterin 3'-triphosphate + formate + H(+) [RHEA:17473]
